acyl-[acyl-carrier protein] thioesterase pathway

Organism: Beta vulgaris subsp. vulgaris
Source: SugarbeetCyc enzyme list, placed on PMN pathways by enzyme name (computationally predicted pathway/genome database)

Identifier: PWY-5142
Synonyms: acyl-ACP thioesterase pathway; acyl-[acp] thioesterase pathway
Pathway class: Fatty Acid and Lipid Biosynthesis
Linked pathways: a fatty acid -> long-chain fatty acid activation
Evidence in the reference record: computational

Summary (from the reference record of this pathway):
Acyl-ACP thioesterase releases free fatty acids from Acyl-ACPs, synthesized from de novo fatty acid biosynthesis (see fatty acid elongation -- saturated). The reaction terminates fatty acid biosynthesis. In plants, fatty acid biosynthesis occurs in the plastid and thus requires plastid-localized acyl-ACP thioesterases. The main products of acyl-ACP thioesterase are oleate (C18:0) and to a lesser extent palmitate (C16:0) in the vegetative tissues of all plants. The released free fatty acids are re-esterified to coenzyme A in the plastid envelope and exported out of plastid. There are two isoforms of acyl-ACP thioesterase, FatA and FatB. Substrate specificity of these isoforms determines the chain length and level of saturated fatty acids in plants. The highest activity of FatA is with C18:1-ACP. FatA has very low activities towards other acyl-ACPs when compared with C18:1-ACP. FatB has highest activity with C16:0-ACP. It also has significant high activity with C18:1-ACP, followed by C18:0-ACP and C16:1-ACP. Kinetics studies of FatA and FatB indicate that their substrate specificities with different acyl-ACPs came from the Kcat values, rather than from Km. Km values of the two isoforms with different substrates are similar, in the micromolar order. Domain swapping of FatA and FatB indicates the N-terminus of the isoforms determines their substrate specificities[PMID 12061798]. For those plants which predominantly accumulate medium-chain length saturated fatty acids in seeds, they evolved with specialized FatB and/or FatA thioesterases[PMID 11337402]. For example, laurate (12:0) is the predominant seed oil in coconut. Correspondingly, the medium-chain specific acyl-ACP thioesterase activity was detected in coconut seeds.

Steps:
1. an acyl-[acyl-carrier protein] + H2O => a fatty acid + a soluble [acyl-carrier protein] + H+ (EC 3.1.2.14; RXN-7902)
   enzyme: acyl-[acp] thioesterase, encoded by BV8_195640_NJIG, BV9_211740_YSMC, BV6_141470_HEDX

Genes (3): BV8_195640_NJIG, BV9_211740_YSMC, BV6_141470_HEDX
